Organism: Geopseudomonas sagittaria. Proteins placed by automatic annotation (unreviewed entries).

Member: enoyl-[acyl-carrier-protein] reductase (NADH) (EC 1.3.1.9). Genes: SAMN05216229_11841 (A0A1I5XYE7)
  a 2,3-saturated acyl-[ACP] + NAD(+) = a (2E)-enoyl-[ACP] + NADH + H(+) [RHEA:10240]
Member: 3-hydroxyacyl-[acyl-carrier-protein] dehydratase (EC 4.2.1.59); trans-2-decenoyl-[acyl-carrier-protein] isomerase (EC 5.3.3.14). Genes: fabA (SAMN05216229_103279, A0A1I5RCB1)
  a (3R)-hydroxyacyl-[ACP] = a (2E)-enoyl-[ACP] + H2O [RHEA:13097]
  (3R)-hydroxydecanoyl-[ACP] = (2E)-decenoyl-[ACP] + H2O [RHEA:41860]
  (2E)-decenoyl-[ACP] = (3Z)-decenoyl-[ACP] [RHEA:23568]
Member: 3-oxoacyl-[acyl-carrier-protein] reductase (EC 1.1.1.100). Genes: SAMN05216229_107172 (A0A1I5U598)
  a (3R)-hydroxyacyl-[ACP] + NADP(+) = a 3-oxoacyl-[ACP] + NADPH + H(+) [RHEA:17397]
Member: beta-ketoacyl-[acyl-carrier-protein] synthase I (EC 2.3.1.41). Genes: SAMN05216229_103280 (A0A1I5RCC7)
  a fatty acyl-[ACP] + malonyl-[ACP] + H(+) = a 3-oxoacyl-[ACP] + holo-[ACP] + CO2 [RHEA:22836]
  (3Z)-decenoyl-[ACP] + malonyl-[ACP] + H(+) = 3-oxo-(5Z)-dodecenoyl-[ACP] + holo-[ACP] + CO2 [RHEA:54940]
Member: beta-ketoacyl-[acyl-carrier-protein] synthase I (EC 2.3.1.41); beta-ketoacyl-[acyl-carrier-protein] synthase II (EC 2.3.1.179). Genes: SAMN05216229_107174 (A0A1I5U5C7)
  a fatty acyl-[ACP] + malonyl-[ACP] + H(+) = a 3-oxoacyl-[ACP] + holo-[ACP] + CO2 [RHEA:22836]
  (9Z)-hexadecenoyl-[ACP] + malonyl-[ACP] + H(+) = 3-oxo-(11Z)-octadecenoyl-[ACP] + holo-[ACP] + CO2 [RHEA:55040]
Other members. Genes: acpP (SAMN05216229_107173, A0A1I5U5B1), SAMN05216229_11397 (A0A1I5WGY9)

Pathway: fatty acid biosynthesis (lipid metabolism) in Geopseudomonas sagittaria.
